LPS core biosynthesis in Frateuria terrea

Class: Bacterial outer membrane biogenesis. Proteins placed by automatic annotation (unreviewed entries).

Member: lipid IVA 3-deoxy-D-manno-octulosonic acid transferase (EC 2.4.99.12). Genes: SAMN04487997_2598 (A0A1H6WQH8)
  lipid IVA (E. coli) + CMP-3-deoxy-beta-D-manno-octulosonate = alpha-Kdo-(2->6)-lipid IVA (E. coli) + CMP + H(+) [RHEA:28066]
Member: 3-deoxy-D-manno-octulosonic acid kinase (EC 2.7.1.166). Genes: kdkA (SAMN04487997_3519, A0A1H6ZER9)
  an alpha-Kdo-(2->6)-lipid IVA + ATP = a 4-O-phospho-alpha-Kdo-(2->6)-lipid IVA + ADP + H(+) [RHEA:74271]
